One subsystem of Aeromonas_bestiarum_S9_bc9_testmultiplegenomes (TheMEMOLab/SalmonMicrobialGenomeAtlas_SMGA), a genome-scale metabolic model of Aeromonas bestiarum: 21 reactions and 22 genes.
The model file names no subsystems; reactions are grouped by the subsystem or pathway that their identifiers have in BiGG, VMH, KEGG or MetaCyc, so a group may be only a fragment of its pathway.

1. phosphoenolpyruvate D arabinose 5 phosphate C 1 carboxyvinyltransferase phosphate hydrolysing 2 carboxy 2 oxoethyl forming, EC 2.5.1.55, 4.1.2.16
   H2O + Phosphoenolpyruvate + D-Arabinose 5-phosphate => Phosphate + 3-Deoxy-D-manno-octulosonate 8-phosphate  (cytosol)
   Genes: Aeromonas_bestiarum_S9_bc9__testmultiplegenomes.RAST.CDS.331

2. 3 Deoxy D manno octulosonate 8 phosphate 8 phosphohydrolase, EC 3.1.3.45
   H2O + 3-Deoxy-D-manno-octulosonate 8-phosphate => Phosphate + 3-Deoxy-D-manno-2-octulosonate  (cytosol)
   Genes: Aeromonas_bestiarum_S9_bc9__testmultiplegenomes.RAST.CDS.4022

3. CTP 3 deoxy D manno octulosonate cytidylyltransferase, EC 2.7.7.38
   CTP + 3-Deoxy-D-manno-2-octulosonate => H+ + Diphosphate + CMP-3-deoxy-D-manno-octulosonate  (cytosol)
   Genes: Aeromonas_bestiarum_S9_bc9__testmultiplegenomes.RAST.CDS.710

4. CMP 3 deoxy D manno oct 2 ulosonate lipid IVA 3 deoxy D manno oct 2 ulosonate transferase, EC 2.4.99.12
   CMP-3-deoxy-D-manno-octulosonate + 2,3,2'3'-Tetrakis(beta-hydroxymyristoyl)-D-glucosaminyl-1,6-beta-D-glucosamine 1,4'-bisphosphate <=> H+ + CMP + KDO-lipid IV(A)  (cytosol)
   Genes: Aeromonas_bestiarum_S9_bc9__testmultiplegenomes.RAST.CDS.3531

5. CMP 3 deoxy D manno oct 2 ulosonate KDO lipid IVA 3 deoxy D manno oct 2 ulosonate transferase, EC 2.4.99.13
   CMP-3-deoxy-D-manno-octulosonate + KDO-lipid IV(A) <=> H+ + CMP + KDO(2)-lipid IV(A)  (cytosol)
   Genes: Aeromonas_bestiarum_S9_bc9__testmultiplegenomes.RAST.CDS.3531

6. R05146, EC 2.3.1.-, 2.3.1.241
   KDO(2)-lipid IV(A) + Dodecanoyl-ACP (n-C12:0ACP) => ACP + KDO(2)-lipid IV(A) with laurate  (cytosol)
   Genes: Aeromonas_bestiarum_S9_bc9__testmultiplegenomes.RAST.CDS.1517 or Aeromonas_bestiarum_S9_bc9__testmultiplegenomes.RAST.CDS.1518 or Aeromonas_bestiarum_S9_bc9__testmultiplegenomes.RAST.CDS.4220

7. R05075, EC 2.3.1.-
   Myristoyl-ACP (n-C14:0ACP) + KDO(2)-lipid IV(A) with laurate => ACP + KDO(2)-lipid (A)  (cytosol)
   Genes: unknown gene

8. ATP KDO lipid IVA 3 deoxy alpha D manno oct 2 ulopyranose 4 phosphotransferase, EC 2.7.1.166
   ATP + KDO-lipid IV(A) => H+ + ADP + 4-O-Phospho-alpha-Kdo-(2->6)-lipid IVA  (cytosol)
   Genes: Aeromonas_bestiarum_S9_bc9__testmultiplegenomes.RAST.CDS.3585

9. D glycero beta D manno heptose 7 phosphate aldose ketose isomerase, EC 5.3.1.28
   Sedoheptulose 7-phosphate <=> D-Glycero-D-manno-heptose 7-phosphate  (cytosol)
   Genes: Aeromonas_bestiarum_S9_bc9__testmultiplegenomes.RAST.CDS.1975

10. ATP D glycero beta D manno heptose 7 phosphate 1 phosphotransferase, EC 2.7.1.167
   ATP + D-Glycero-D-manno-heptose 7-phosphate => H+ + ADP + D-Glycero-D-manno-heptose 1,7-bisphosphate  (cytosol)
   Genes: Aeromonas_bestiarum_S9_bc9__testmultiplegenomes.RAST.CDS.4221 or Aeromonas_bestiarum_S9_bc9__testmultiplegenomes.RAST.CDS.4221

11. D glycero beta D manno heptose 1 7 bisphosphate 7 phosphohydrolase, EC 3.1.3.82
   H2O + D-Glycero-D-manno-heptose 1,7-bisphosphate => Phosphate + D-Glycero-D-manno-heptose 1-phosphate  (cytosol)
   Genes: Aeromonas_bestiarum_S9_bc9__testmultiplegenomes.RAST.CDS.3935

12. ATP D glycero beta D manno heptose 1 phosphate adenylyltransferase, EC 2.7.7.70
   ATP + D-Glycero-D-manno-heptose 1-phosphate => Diphosphate + ADP-D-glycero-D-manno-heptose  (cytosol)
   Genes: Aeromonas_bestiarum_S9_bc9__testmultiplegenomes.RAST.CDS.4221 or Aeromonas_bestiarum_S9_bc9__testmultiplegenomes.RAST.CDS.4221

13. ADP D glycero D manno heptose 6 epimerase, EC 5.1.3.20
   ADP-D-glycero-D-manno-heptose <=> ADP-L-glycero-D-manno-heptose  (cytosol)
   Genes: Aeromonas_bestiarum_S9_bc9__testmultiplegenomes.RAST.CDS.3753

14. 3 Hydroxytetradecanoly acyl carrier protein UDP N acetyl glucosamine 3 O 3 hydroxytetradecanoyltransferase, EC 2.3.1.129
   H+ + UDP-N-acetyl-D-glucosamine + (R)-3-Hydroxytetradecanoyl-[acyl-carrier protein] => UDP-3-O-(3-hydroxytetradecanoyl)-N-acetylglucosamine + ACP  (cytosol)
   Genes: Aeromonas_bestiarum_S9_bc9__testmultiplegenomes.RAST.CDS.2434 or (Aeromonas_bestiarum_S9_bc9__testmultiplegenomes.RAST.CDS.86 or Aeromonas_bestiarum_S9_bc9__testmultiplegenomes.RAST.CDS.1367 or Aeromonas_bestiarum_S9_bc9__testmultiplegenomes.RAST.CDS.87)

15. UDP 3 O 3R 3 hydroxymyristoyl N acetylglucosamine amidohydrolase, EC 3.5.1.108
   H2O + UDP-3-O-(3-hydroxytetradecanoyl)-N-acetylglucosamine <=> Acetate + UDP-3-O-(3-hydroxytetradecanoyl)-D-glucosamine  (cytosol)
   Genes: Aeromonas_bestiarum_S9_bc9__testmultiplegenomes.RAST.CDS.4114

16. 3R 3 hydroxymyristoyl acyl carrier protein UDP 3 O 3R 3 hydroxymyristoyl alpha D glucosamine N acetyltransferase, EC 2.3.1.191
   UDP-3-O-(3-hydroxytetradecanoyl)-D-glucosamine + (R)-3-Hydroxytetradecanoyl-[acyl-carrier protein] => UDP-2,3-bis(3-hydroxytetradecanoyl)glucosamine + ACP  (cytosol)
   Genes: Aeromonas_bestiarum_S9_bc9__testmultiplegenomes.RAST.CDS.2436

17. UDP 2 3 bis3R 3 hydroxymyristoyl alpha D glucosamine 2 3 bis3R 3 hydroxymyristoyl beta D glucosaminyl 1 phosphate phosphohydrolase, EC 3.6.1.54
   H2O + UDP-2,3-bis(3-hydroxytetradecanoyl)glucosamine => 2 H+ + UMP + 2,3-Bis(3-hydroxytetradecanoyl)-beta-D-glucosaminyl 1-phosphate  (cytosol)
   Genes: Aeromonas_bestiarum_S9_bc9__testmultiplegenomes.RAST.CDS.779

18. UDP 2 3 bis3 hydroxytetradecanoylglucosamine 2 3 bis 3 hydroxytetradecanoyl alpha D glucosaminyl 1 phosphate 2 3 bis3 hydroxytetradecanoyl glucosaminyltransferase, EC 2.4.1.182
   UDP-2,3-bis(3-hydroxytetradecanoyl)glucosamine + 2,3-Bis(3-hydroxytetradecanoyl)-beta-D-glucosaminyl 1-phosphate <=> UDP + Lipid A Disaccharide  (cytosol)
   Genes: Aeromonas_bestiarum_S9_bc9__testmultiplegenomes.RAST.CDS.2433

19. ATP 2 3 2 3 tetrakis3 hydroxytetradecanoyl D glucosaminyl beta D 1 6 glucosaminyl alpha phosphate 4 O phosphotransferase, EC 2.7.1.130
   ATP + Lipid A Disaccharide => H+ + ADP + 2,3,2'3'-Tetrakis(beta-hydroxymyristoyl)-D-glucosaminyl-1,6-beta-D-glucosamine 1,4'-bisphosphate  (cytosol)
   Genes: Aeromonas_bestiarum_S9_bc9__testmultiplegenomes.RAST.CDS.708

20. D glycero alpha D manno heptose 7 phosphate aldose ketose isomerase, EC 5.3.1.28
   Sedoheptulose 7-phosphate <=> (5R)-5-[(1R)-1-hydroxy-2-(phosphonatooxy)ethyl]-alpha-D-lyxopyranose  (cytosol)
   Genes: Aeromonas_bestiarum_S9_bc9__testmultiplegenomes.RAST.CDS.1975

21. GTP D glycero alpha D manno heptose 1 phosphate guanylyltransferase, EC 2.7.7.71
   GTP + 1-O-phosphonato-D-glycero-alpha-D-manno-heptopyranose <=> Diphosphate + GDP-D-alpha-D-heptose  (cytosol)
   Genes: Aeromonas_bestiarum_S9_bc9__testmultiplegenomes.RAST.CDS.581

Subsystem: Lipopolysaccharide biosynthesis